EMBL GEMs Tsukamurella tyrosinosolvens DSM 44234: Glyoxylate Metabolism
Organism: Tsukamurella tyrosinosolvens DSM 44234
3 reactions and 3 genes.
The model file names no subsystems; reactions are grouped by the subsystem or pathway that their identifiers have in BiGG, VMH, KEGG or MetaCyc, so a group may be only a fragment of its pathway.

1. Glyoxalate carboligase, EC 4.1.1.47
   2 Glyoxylate + H+ → 2-Hydroxy-3-oxopropanoate + CO2  (cytosol)
   Genes: gcl [WP_068526341_1]

2. Glycerate kinase, EC 2.7.1.31
   ATP + (R)-Glycerate → 3-Phospho-D-glycerate + ADP + H+  (cytosol)
   Genes: WP_068742662.1

3. Glycolate dehydrogenase (NAD), EC 1.1.1.79
   Glyoxylate + H+ + NADH → Glycolate + NAD+  (cytosol)
   Genes: WP_074850739.1